Lipoprotein biosynthesis (N-acyl transfer) in Sphingopyxis bauzanensis

Class: Protein modification. Proteins placed by automatic annotation (unreviewed entries).

Member: apolipoprotein N-acyltransferase (EC 2.3.1.269). Genes: lnt (CDQ92_05105, A0A246K273)
  N-terminal S-1,2-diacyl-sn-glyceryl-L-cysteinyl-[lipoprotein] + a glycerophospholipid = N-acyl-S-1,2-diacyl-sn-glyceryl-L-cysteinyl-[lipoprotein] + a 2-acyl-sn-glycero-3-phospholipid + H(+) [RHEA:48228]
